Photosynthesis > photophosphorylation > photosystem II > PS-II complex > reaction center complex > component CP47/PsbB
Sequoiadendron giganteum, MapMan bin assignment (PLAZA 5.0)

Identifier: 1.1.1.2.1.3
Parent bin: Photosynthesis > photophosphorylation > photosystem II > PS-II complex > reaction center complex

Genes assigned to this bin (2):
- SEGI_23649
- SEGI_23726
